Adenosylcobalamin biosynthesis in Phycicoccus duodecadis

Class: Cofactor biosynthesis. Proteins placed by automatic annotation (unreviewed entries).

Sub-pathway: adenosylcobalamin from cob(II)yrinate a,c-diamide
Step 2 of 7: corrinoid adenosyltransferase (EC 2.5.1.17). Genes: ATL31_0837 (A0A2N3YGQ9)
  2 cob(II)yrinate a,c diamide + reduced [electron-transfer flavoprotein] + 2 ATP = 2 adenosylcob(III)yrinate a,c-diamide + 2 triphosphate + oxidized [electron-transfer flavoprotein] + 3 H(+) [RHEA:11528]
  2 cob(II)alamin + reduced [electron-transfer flavoprotein] + 2 ATP = 2 adenosylcob(III)alamin + 2 triphosphate + oxidized [electron-transfer flavoprotein] + 3 H(+) [RHEA:28671]
